Organism: Mucilaginibacter auburnensis. Proteins placed by automatic annotation (unreviewed entries).

Sub-pathway: sirohydrochlorin from precorrin-2
Step 1 of 1: precorrin-2 dehydrogenase (EC 1.3.1.76). Genes: CLV57_2243 (A0A2H9VLA4)
  precorrin-2 + NAD(+) = sirohydrochlorin + NADH + 2 H(+) [RHEA:15613]

Pathway: siroheme biosynthesis (porphyrin-containing compound metabolism) in Mucilaginibacter auburnensis.
